MapMan bin: Cell wall organisation > cellulose
Species: Capsicum annuum
Database: MapMan bin assignment (PLAZA 5.0)
Identifier: 21.1
Parent bin: Cell wall organisation
Child terms with annotated genes: Cell wall organisation > cellulose > cellulose synthase complex (CSC) (33); Cell wall organisation > cellulose > cellulose-hemicellulose network assembly (26); Cell wall organisation > cellulose > cellulose modification (5)

Cell wall organisation > cellulose > cellulose synthase complex (CSC) (33):
CAN.G375.87 CAN.G781.14 CAN.G219.62 CAN.G676.68 CAN.G206.28 CAN.G567.48 CAN.G411.58 CAN.G264.7 CAN.G643.5 CAN.G1012.7 CAN.G1538.9 CAN.G144.14 CAN.G219.3 CAN.G1350.4 CAN.G134.13 CAN.G761.29 CAN.G1030.18 CAN.G1380.3 CAN.G727.2 CAN.G833.1 CAN.G526.5 CAN.G67.1 CAN.G1030.33 CAN.G89.8 CAN.G1379.28
CAN.G886.13 CAN.G517.14 CAN.G833.2 CAN.G370.52 CAN.G160.26 CAN.G790.15 CAN.G476.11 CAN.G945.13

Cell wall organisation > cellulose > cellulose-hemicellulose network assembly (26):
CAN.G10.15, CAN.G1110.5, CAN.G1228.1, CAN.G1228.2, CAN.G1228.3, CAN.G135.20, CAN.G14.3, CAN.G143.36, CAN.G1592.1, CAN.G181.46, CAN.G337.96, CAN.G410.37, CAN.G419.25, CAN.G427.2, CAN.G484.116, CAN.G497.83, CAN.G497.84, CAN.G569.28, CAN.G588.17, CAN.G641.33, CAN.G663.1, CAN.G668.34, CAN.G710.63, CAN.G798.35, CAN.G798.37,
CAN.G93.53

Cell wall organisation > cellulose > cellulose modification (5):
CAN.G532.116 CAN.G157.21 CAN.G472.26 CAN.G397.96 CAN.G145.1
